Organism: Trochodendron aralioides
Source: MapMan bin assignment (PLAZA 5.0)

Genes assigned to this bin (6):
TAR623G1051, TAR624G0052, TAR626G0091, TAR626G1279, TAR633G1047, TAR633G1116

MapMan bin: Cell cycle organisation > DNA replication > telomere replication > telomeric dsDNA-binding protein
Identifier: 13.2.5.3
Parent bin: Cell cycle organisation > DNA replication > telomere replication
